Organism: Cyanidioschyzon merolae
Source: MapMan bin assignment (Mercator4 X4, Ensembl Plants 39)

Genes assigned to this bin (1):
- CYME_CML311C (hypothetical protein)

MapMan bin: Cell cycle > mitosis and meiosis > sister chromatid separation > cohesin regulator complex > SCC1 mitotic-specific Kleisin-type component
Identifier: 13.3.5.1.3
Parent bin: Cell cycle > mitosis and meiosis > sister chromatid separation > cohesin regulator complex
